Organism: Thermomonospora curvata DSM 43183. Proteins placed by automatic annotation (unreviewed entries).

Sub-pathway: pyridoxal 5'-phosphate from pyridoxine 5'-phosphate
Step 1 of 1: pyridoxal 5'-phosphate synthase (EC 1.4.3.5). Genes: pdxH (Tcur_0835, D1A6F0)
  pyridoxine 5'-phosphate + O2 = pyridoxal 5'-phosphate + H2O2 [RHEA:15149]
  pyridoxamine 5'-phosphate + O2 + H2O = pyridoxal 5'-phosphate + H2O2 + NH4(+) [RHEA:15817]

Pathway: pyridoxal 5'-phosphate salvage (cofactor metabolism) in Thermomonospora curvata DSM 43183.
